Sulfur metabolism in Rhodospirillum rubrum ATCC 11170
Subsystem of EMBL GEMs Rhodospirillum rubrum ATCC 11170, a genome-scale metabolic model of Rhodospirillum rubrum ATCC 11170. It holds 5 reactions and 4 genes.
The model file names no subsystems; reactions are grouped by the subsystem or pathway that their identifiers have in BiGG, VMH, KEGG or MetaCyc, so a group may be only a fragment of its pathway.

- Adenosine 5'-phosphosulfate + Reduced thioredoxin → AMP + 2 H+ + Sulfite + Oxidized thioredoxin in the cytosol. Adenosine 5'-phosphosulfate reductase; (EC 1.8.4.10), encoded by YP_427016.1.
- 5 H+ + 3 NADPH + Sulfite → 3 H2O + Hydrogen sulfide + 3 NADP+ in the cytosol. Sulfite reductase (NADPH2) (EC 1.8.1.2), encoded by YP_427018.1 and YP_428226.1.
- Reduced FMN + O2 + Taurine → Aminoacetaldehyde + FMN + H+ + H2O + Sulfite in the cytosol. FMNH2 dependent monooxygenase, no gene assigned.
- Aminoacetaldehyde + H2O + NAD+ → Glycine + 2 H+ + NADH in the cytosol. Aminoacetaldehyde oxidation, encoded by YP_426019.1.
- 3 H2O + 3 NADP+ + Methanethiol ⇌ 4 H+ + Methanesulfonate + 3 NADPH in the cytosol. Metanesulfonate reductase  NADPH2 (EC 1.8.2.2), no gene assigned.